One subsystem of EMBL GEMs Rheinheimera baltica DSM 14885, a genome-scale metabolic model of Rheinheimera baltica DSM 14885: 119 reactions and 47 genes.
The model file names no subsystems; reactions are grouped by the subsystem or pathway that their identifiers have in BiGG, VMH, KEGG or MetaCyc, so a group may be only a fragment of its pathway.

1. 3-oxoacyl-[acyl-carrier-protein] reductase (n-C4:0), EC 1.1.1.100
   Acetoacetyl-ACP + H+ + Nicotinamide adenine dinucleotide phosphate - reduced ⇌ (3R)-3-Hydroxyacyl-[acyl-carrier protein] + Nicotinamide adenine dinucleotide phosphate  (cytosol)
   Genes: WP_027669444.1 or WP_027669539.1 or WP_027670942.1 or WP_037053713.1

2. 3-hydroxyacyl-[acyl-carrier-protein] dehydratase (n-C4:0), EC 4.2.1.58
   (3R)-3-Hydroxyacyl-[acyl-carrier protein] → But-2-enoyl-[acyl-carrier protein] + H2O  (cytosol)
   Genes: WP_027669842.1 or WP_027672924.1 or WP_084153413.1

3. Enoyl-[acyl-carrier-protein] reductase (NADH) (n-C4:0), EC 2.3.1.-
   But-2-enoyl-[acyl-carrier protein] + H+ + Nicotinamide adenine dinucleotide - reduced → Butyryl-ACP (n-C4:0ACP) + Nicotinamide adenine dinucleotide  (cytosol)

4. 3-oxoacyl-[acyl-carrier-protein] synthase (n-C6:0), EC 2.3.1.86
   Butyryl-ACP (n-C4:0ACP) + H+ + Malonyl-[acyl-carrier protein] → 3-Oxohexanoyl-[acyl-carrier protein] + Acyl carrier protein + CO2  (cytosol)
   Genes: WP_027669443.1 or WP_027670183.1 or WP_027672038.1

5. 3-oxoacyl-[acyl-carrier-protein] reductase (n-C6:0), EC 2.3.1.86
   3-Oxohexanoyl-[acyl-carrier protein] + H+ + Nicotinamide adenine dinucleotide phosphate - reduced ⇌ (R)-3-Hydroxyhexanoyl-[acyl-carrier protein] + Nicotinamide adenine dinucleotide phosphate  (cytosol)
   Genes: WP_027669444.1 or WP_027669539.1 or WP_027670942.1 or WP_037053713.1

6. 3-hydroxyacyl-[acyl-carrier-protein] dehydratase (n-C6:0), EC 4.2.1.59
   (R)-3-Hydroxyhexanoyl-[acyl-carrier protein] → H2O + Trans-Hex-2-enoyl-[acyl-carrier protein]  (cytosol)
   Genes: WP_027669842.1 or WP_027672924.1 or WP_084153413.1

7. Enoyl-[acyl-carrier-protein] reductase (NADH) (n-C6:0), EC 2.3.1.-
   H+ + Nicotinamide adenine dinucleotide - reduced + Trans-Hex-2-enoyl-[acyl-carrier protein] → Hexanoyl-ACP (n-C6:0ACP) + Nicotinamide adenine dinucleotide  (cytosol)

8. 3-oxoacyl-[acyl-carrier-protein] synthase (n-C8:0), EC 2.3.1.86
   H+ + Hexanoyl-ACP (n-C6:0ACP) + Malonyl-[acyl-carrier protein] → 3-Oxooctanoyl-[acyl-carrier protein] + Acyl carrier protein + CO2  (cytosol)
   Genes: WP_027669443.1 or WP_027670183.1 or WP_027672038.1

9. 3-oxoacyl-[acyl-carrier-protein] reductase (n-C8:0), EC 2.3.1.86
   3-Oxooctanoyl-[acyl-carrier protein] + H+ + Nicotinamide adenine dinucleotide phosphate - reduced ⇌ (R)-3-Hydroxyoctanoyl-[acyl-carrier protein] + Nicotinamide adenine dinucleotide phosphate  (cytosol)
   Genes: WP_027669444.1 or WP_027669539.1 or WP_027670942.1 or WP_037053713.1

10. 3-hydroxyacyl-[acyl-carrier-protein] dehydratase (n-C8:0), EC 4.2.1.59
   (R)-3-Hydroxyoctanoyl-[acyl-carrier protein] → H2O + Trans-Oct-2-enoyl-[acyl-carrier protein]  (cytosol)
   Genes: WP_027669842.1 or WP_027672924.1 or WP_084153413.1

11. Enoyl-[acyl-carrier-protein] reductase (NADH) (n-C8:0), EC 2.3.1.-
   H+ + Nicotinamide adenine dinucleotide - reduced + Trans-Oct-2-enoyl-[acyl-carrier protein] → Nicotinamide adenine dinucleotide + Octanoyl-ACP (n-C8:0ACP)  (cytosol)

12. 3-oxoacyl-[acyl-carrier-protein] synthase (n-C10:0), EC 2.3.1.86
   H+ + Malonyl-[acyl-carrier protein] + Octanoyl-ACP (n-C8:0ACP) → 3-Oxodecanoyl-[acyl-carrier protein] + Acyl carrier protein + CO2  (cytosol)
   Genes: WP_027669443.1 or WP_027670183.1 or WP_027672038.1

13. 3-oxoacyl-[acyl-carrier-protein] reductase (n-C10:0), EC 2.3.1.86
   3-Oxodecanoyl-[acyl-carrier protein] + H+ + Nicotinamide adenine dinucleotide phosphate - reduced ⇌ (R)-3-Hydroxydecanoyl-[acyl-carrier protein] + Nicotinamide adenine dinucleotide phosphate  (cytosol)
   Genes: WP_027669444.1 or WP_027669539.1 or WP_027670942.1 or WP_037053713.1

14. 3-hydroxyacyl-[acyl-carrier-protein] dehydratase (n-C10:0), EC 4.2.1.59
   (R)-3-Hydroxydecanoyl-[acyl-carrier protein] → H2O + Trans-Dec-2-enoyl-[acyl-carrier protein]  (cytosol)
   Genes: WP_027669842.1 or WP_027672924.1 or WP_084153413.1

15. Trans-2-decenoyl-ACP isomerase
   Trans-Dec-2-enoyl-[acyl-carrier protein] ⇌ Cis-dec-3-enoyl-[acyl-carrier protein] (n-C10:1)  (cytosol)
   Genes: WP_027672924.1

16. 3-oxoacyl-[acyl-carrier-protein] synthase (n-C12:1), EC 2.3.1.41
   Cis-dec-3-enoyl-[acyl-carrier protein] (n-C10:1) + H+ + Malonyl-[acyl-carrier protein] → 3-oxo-cis-dodec-5-enoyl-[acyl-carrier protein] + Acyl carrier protein + CO2  (cytosol)
   Genes: WP_027669443.1 or WP_027672038.1

17. 3-oxoacyl-[acyl-carrier-protein] reductase (n-C12:1), EC 1.1.1.100
   3-oxo-cis-dodec-5-enoyl-[acyl-carrier protein] + H+ + Nicotinamide adenine dinucleotide phosphate - reduced → (R)-3-hydroxy-cis-dodec-5-enoyl-[acyl-carrier protein] + Nicotinamide adenine dinucleotide phosphate  (cytosol)
   Genes: WP_027669444.1 or WP_027669539.1 or WP_027670942.1 or WP_037053713.1

18. 3-hydroxyacyl-[acyl-carrier-protein] dehydratase (n-C12:1), EC 4.2.1.61
   (R)-3-hydroxy-cis-dodec-5-enoyl-[acyl-carrier protein] → H2O + Trans-3-cis-5-dodecenoyl-[acyl-carrier protein]  (cytosol)
   Genes: WP_027669842.1 or WP_027672924.1 or WP_084153413.1

19. Enoyl-[acyl-carrier-protein] reductase (NADH) (n-C12:1), EC 1.3.1.9
   H+ + Nicotinamide adenine dinucleotide - reduced + Trans-3-cis-5-dodecenoyl-[acyl-carrier protein] → Cis-dodec-5-enoyl-[acyl-carrier protein] (n-C12:1) + Nicotinamide adenine dinucleotide  (cytosol)

20. 3-oxoacyl-[acyl-carrier-protein] synthase (n-C14:1), EC 2.3.1.41
   Cis-dodec-5-enoyl-[acyl-carrier protein] (n-C12:1) + H+ + Malonyl-[acyl-carrier protein] → 3-oxo-cis-myristol-7-eoyl-[acyl-carrier protein] + Acyl carrier protein + CO2  (cytosol)
   Genes: WP_027669443.1 or WP_027672038.1

21. 3-oxoacyl-[acyl-carrier-protein] reductase (n-C14:1), EC 1.1.1.100
   3-oxo-cis-myristol-7-eoyl-[acyl-carrier protein] + H+ + Nicotinamide adenine dinucleotide phosphate - reduced → (R)-3-hydroxy-cis-myristol-7-eoyl-[acyl-carrier protein] + Nicotinamide adenine dinucleotide phosphate  (cytosol)
   Genes: WP_027669444.1 or WP_027669539.1 or WP_027670942.1 or WP_037053713.1

22. 3-hydroxyacyl-[acyl-carrier-protein] dehydratase (n-C14:1), EC 4.2.1.61
   (R)-3-hydroxy-cis-myristol-7-eoyl-[acyl-carrier protein] → H2O + Trans-3-cis-7-myristoleoyl-[acyl-carrier protein]  (cytosol)
   Genes: WP_027669842.1 or WP_027672924.1 or WP_084153413.1

23. Enoyl-[acyl-carrier-protein] reductase (NADH) (n-C14:1), EC 1.3.1.9
   H+ + Nicotinamide adenine dinucleotide - reduced + Trans-3-cis-7-myristoleoyl-[acyl-carrier protein] → Nicotinamide adenine dinucleotide + Cis-tetradec-7-enoyl-[acyl-carrier protein] (n-C14:1)  (cytosol)

24. 3-oxoacyl-[acyl-carrier-protein] synthase (n-C16:1), EC 2.3.1.41
   H+ + Malonyl-[acyl-carrier protein] + Cis-tetradec-7-enoyl-[acyl-carrier protein] (n-C14:1) → 3-oxo-cis-palm-9-eoyl-[acyl-carrier protein] + Acyl carrier protein + CO2  (cytosol)
   Genes: WP_027669443.1 or WP_027672038.1

25. 3-oxoacyl-[acyl-carrier-protein] reductase (n-C16:1), EC 1.1.1.100
   3-oxo-cis-palm-9-eoyl-[acyl-carrier protein] + H+ + Nicotinamide adenine dinucleotide phosphate - reduced → (R)-3-hydroxy-cis-palm-9-eoyl-[acyl-carrier protein] + Nicotinamide adenine dinucleotide phosphate  (cytosol)
   Genes: WP_027669444.1 or WP_027669539.1 or WP_027670942.1 or WP_037053713.1

26. 3-hydroxyacyl-[acyl-carrier-protein] dehydratase (n-C16:1), EC 4.2.1.61
   (R)-3-hydroxy-cis-palm-9-eoyl-[acyl-carrier protein] → H2O + Trans-3-cis-9-palmitoleoyl-[acyl-carrier protein]  (cytosol)
   Genes: WP_027669842.1 or WP_027672924.1 or WP_084153413.1

27. Enoyl-[acyl-carrier-protein] reductase (NADH) (n-C16:1), EC 1.3.1.9
   H+ + Nicotinamide adenine dinucleotide - reduced + Trans-3-cis-9-palmitoleoyl-[acyl-carrier protein] → Cis-hexadec-9-enoyl-[acyl-carrier protein] (n-C16:1) + Nicotinamide adenine dinucleotide  (cytosol)

28. 3-oxoacyl-[acyl-carrier-protein] synthase (n-C18:1), EC 2.3.1.179
   H+ + Cis-hexadec-9-enoyl-[acyl-carrier protein] (n-C16:1) + Malonyl-[acyl-carrier protein] → 3-oxo-cis-vacc-11-enoyl-[acyl-carrier protein] + Acyl carrier protein + CO2  (cytosol)
   Genes: WP_027669443.1 or WP_027670183.1 or WP_027672038.1

29. 3-oxoacyl-[acyl-carrier-protein] reductase (n-C18:1), EC 1.1.1.100
   3-oxo-cis-vacc-11-enoyl-[acyl-carrier protein] + H+ + Nicotinamide adenine dinucleotide phosphate - reduced → (R)-3-hydroxy-cis-vacc-11-enoyl-[acyl-carrier protein] + Nicotinamide adenine dinucleotide phosphate  (cytosol)
   Genes: WP_027669444.1 or WP_027669539.1 or WP_027670942.1 or WP_037053713.1

30. 3-hydroxyacyl-[acyl-carrier-protein] dehydratase (n-C18:1), EC 4.2.1.61
   (R)-3-hydroxy-cis-vacc-11-enoyl-[acyl-carrier protein] → H2O + Trans-3-cis-11-vacceoyl-[acyl-carrier protein]  (cytosol)
   Genes: WP_027669842.1 or WP_027672924.1 or WP_084153413.1

31. Enoyl-[acyl-carrier-protein] reductase (NADH) (n-C18:1), EC 1.3.1.9
   H+ + Nicotinamide adenine dinucleotide - reduced + Trans-3-cis-11-vacceoyl-[acyl-carrier protein] → Nicotinamide adenine dinucleotide + Cis-octadec-11-enoyl-[acyl-carrier protein] (n-C18:1)  (cytosol)

32. Acyl-[acyl-carrier-protein] synthetase (n-C14:0), EC 6.2.1.20
   Acyl carrier protein + ATP + Tetradecanoate (n-C14:0) → AMP + Myristoyl-ACP (n-C14:0ACP) + Diphosphate  (cytosol)
   Genes: WP_027669721.1 or WP_051219809.1

33. 3-oxoacyl-[acyl-carrier-protein] synthase (n-C16:0), EC 2.3.1.86
   H+ + Malonyl-[acyl-carrier protein] + Myristoyl-ACP (n-C14:0ACP) → 3-Oxohexadecanoyl-[acyl-carrier protein] + Acyl carrier protein + CO2  (cytosol)
   Genes: WP_027669443.1 or WP_027670183.1 or WP_027672038.1

34. 3-oxoacyl-[acyl-carrier-protein] reductase (n-C16:0), EC 2.3.1.86
   3-Oxohexadecanoyl-[acyl-carrier protein] + H+ + Nicotinamide adenine dinucleotide phosphate - reduced ⇌ R-3-hydroxypalmitoyl-[acyl-carrier protein] + Nicotinamide adenine dinucleotide phosphate  (cytosol)
   Genes: WP_027669444.1 or WP_027669539.1 or WP_027670942.1 or WP_037053713.1

35. 3-hydroxyacyl-[acyl-carrier-protein] dehydratase (n-C16:0), EC 4.2.1.59
   R-3-hydroxypalmitoyl-[acyl-carrier protein] → H2O + Trans-Hexadec-2-enoyl-[acyl-carrier protein]  (cytosol)
   Genes: WP_027669842.1 or WP_027672924.1 or WP_084153413.1

36. Enoyl-[acyl-carrier-protein] reductase (NADH) (n-C16:0), EC 1.3.1.9
   H+ + Nicotinamide adenine dinucleotide - reduced + Trans-Hexadec-2-enoyl-[acyl-carrier protein] → Nicotinamide adenine dinucleotide + Palmitoyl-ACP (n-C16:0ACP)  (cytosol)

37. 3-oxoacyl-[acyl-carrier-protein] synthase (n-C18:0), EC 2.3.1.41
   H+ + Malonyl-[acyl-carrier protein] + Palmitoyl-ACP (n-C16:0ACP) → 3-Oxooctadecanoyl-[acyl-carrier protein] + Acyl carrier protein + CO2  (cytosol)
   Genes: WP_027669443.1 or WP_027670183.1 or WP_027672038.1

38. 3-oxoacyl-[acyl-carrier-protein] reductase (n-C18:0), EC 1.1.1.100
   3-Oxooctadecanoyl-[acyl-carrier protein] + H+ + Nicotinamide adenine dinucleotide phosphate - reduced ⇌ (R)-3-Hydroxyoctadecanoyl-[acyl-carrier protein] + Nicotinamide adenine dinucleotide phosphate  (cytosol)
   Genes: WP_027669444.1 or WP_027669539.1 or WP_027670942.1 or WP_037053713.1

39. 3-hydroxyacyl-[acyl-carrier-protein] dehydratase (n-C18:0), EC 4.2.1.61
   (R)-3-Hydroxyoctadecanoyl-[acyl-carrier protein] → H2O + Trans-octadec-2-enoyl-[acyl-carrier protein]  (cytosol)
   Genes: WP_027669842.1 or WP_027672924.1 or WP_084153413.1

40. Enoyl-[acyl-carrier-protein] reductase (NADH) (n-C18:0), EC 1.3.1.9
   H+ + Nicotinamide adenine dinucleotide - reduced + Trans-octadec-2-enoyl-[acyl-carrier protein] → Nicotinamide adenine dinucleotide + Octadecanoyl-ACP (n-C18:0ACP)  (cytosol)

41. Acyl-[acyl-carrier-protein] synthetase  (n-C14:1), EC 6.2.1.20
   Acyl carrier protein + ATP + Tetradecenoate (n-C14:1) → AMP + Diphosphate + Cis-tetradec-7-enoyl-[acyl-carrier protein] (n-C14:1)  (cytosol)
   Genes: WP_027669721.1 or WP_051219809.1

42. Fatty-acyl-ACP hydrolase, EC 3.1.2.14
   H2O + Cis-tetradec-7-enoyl-[acyl-carrier protein] (n-C14:1) → Acyl carrier protein + H+ + Tetradecenoate (n-C14:1)  (cytosol)
   Genes: WP_027671620.1

43. Acyl-[acyl-carrier-protein] synthetase  (n-C16:0), EC 6.2.1.20
   Acyl carrier protein + ATP + Hexadecanoate (n-C16:0) → AMP + Palmitoyl-ACP (n-C16:0ACP) + Diphosphate  (cytosol)
   Genes: WP_027669721.1 or WP_051219809.1

44. Fatty-acyl-ACP hydrolase, EC 3.1.2.14
   H2O + Palmitoyl-ACP (n-C16:0ACP) → Acyl carrier protein + H+ + Hexadecanoate (n-C16:0)  (cytosol)
   Genes: WP_027671620.1

45. Acyl-[acyl-carrier-protein] synthetase  (n-C16:1)
   Acyl carrier protein + ATP + Hexadecenoate (n-C16:1) → AMP + Cis-hexadec-9-enoyl-[acyl-carrier protein] (n-C16:1) + Diphosphate  (cytosol)
   Genes: WP_027669721.1 or WP_051219809.1

46. Fatty-acyl-ACP hydrolase, EC 3.1.2.14
   H2O + Cis-hexadec-9-enoyl-[acyl-carrier protein] (n-C16:1) → Acyl carrier protein + H+ + Hexadecenoate (n-C16:1)  (cytosol)
   Genes: WP_027671620.1

47. Acyl-[acyl-carrier-protein] synthetase  (n-C18:1)
   Acyl carrier protein + ATP + Octadecenoate (n-C18:1) → AMP + Cis-octadec-11-enoyl-[acyl-carrier protein] (n-C18:1) + Diphosphate  (cytosol)
   Genes: WP_027669721.1 or WP_051219809.1

48. Acyl-[acyl-carrier-protein] synthetase  (n-C18:0), EC 6.2.1.20
   Acyl carrier protein + ATP + Octadecanoate (n-C18:0) → AMP + Octadecanoyl-ACP (n-C18:0ACP) + Diphosphate  (cytosol)
   Genes: WP_027669721.1 or WP_051219809.1

49. Acyl-[acyl-carrier-protein] synthetase  (n-C12:0), EC 6.2.1.
   Acyl carrier protein + ATP + Dodecanoate (n-C12:0) → AMP + Dodecanoyl-ACP (n-C12:0ACP) + Diphosphate  (cytosol)
   Genes: WP_027669721.1 or WP_051219809.1

50. 3-oxoacyl-[acyl-carrier-protein] synthase (n-C14:0), EC 2.3.1.86
   Dodecanoyl-ACP (n-C12:0ACP) + H+ + Malonyl-[acyl-carrier protein] → 3-Oxotetradecanoyl-[acyl-carrier protein] + Acyl carrier protein + CO2  (cytosol)
   Genes: WP_027669443.1 or WP_027670183.1 or WP_027672038.1

51. 3-oxoacyl-[acyl-carrier-protein] reductase (n-C14:0), EC 2.3.1.86
   3-Oxotetradecanoyl-[acyl-carrier protein] + H+ + Nicotinamide adenine dinucleotide phosphate - reduced ⇌ (R)-3-Hydroxytetradecanoyl-[acyl-carrier protein] + Nicotinamide adenine dinucleotide phosphate  (cytosol)
   Genes: WP_027669444.1 or WP_027669539.1 or WP_027670942.1 or WP_037053713.1

52. 3-hydroxyacyl-[acyl-carrier-protein] dehydratase (n-C14:0), EC 4.2.1.59
   (R)-3-Hydroxytetradecanoyl-[acyl-carrier protein] → H2O + Trans-Tetradec-2-enoyl-[acyl-carrier protein]  (cytosol)
   Genes: WP_027669842.1 or WP_027672924.1 or WP_084153413.1

53. Enoyl-[acyl-carrier-protein] reductase (NADH) (n-C14:0), EC 2.3.1.-
   H+ + Nicotinamide adenine dinucleotide - reduced + Trans-Tetradec-2-enoyl-[acyl-carrier protein] → Myristoyl-ACP (n-C14:0ACP) + Nicotinamide adenine dinucleotide  (cytosol)

54. Fatty-acyl-ACP hydrolase, EC 3.1.2.14
   H2O + Myristoyl-ACP (n-C14:0ACP) → Acyl carrier protein + H+ + Tetradecanoate (n-C14:0)  (cytosol)
   Genes: WP_027671620.1

55. Acyl-[acyl-carrier-protein] synthetase  (n-C10:0), EC 6.2.1.20
   Acyl carrier protein + ATP + Decanoate (n-C10:0) → AMP + Decanoyl-ACP (n-C10:0ACP) + Diphosphate  (cytosol)
   Genes: WP_027669721.1 or WP_051219809.1

56. 3-oxoacyl-[acyl-carrier-protein] synthase (n-C12:0), EC 2.3.1.86
   Decanoyl-ACP (n-C10:0ACP) + H+ + Malonyl-[acyl-carrier protein] → 3-Oxododecanoyl-[acyl-carrier protein] + Acyl carrier protein + CO2  (cytosol)
   Genes: WP_027669443.1 or WP_027670183.1 or WP_027672038.1

57. 3-oxoacyl-[acyl-carrier-protein] reductase (n-C12:0), EC 2.3.1.86
   3-Oxododecanoyl-[acyl-carrier protein] + H+ + Nicotinamide adenine dinucleotide phosphate - reduced ⇌ (R)-3-Hydroxydodecanoyl-[acyl-carrier protein] + Nicotinamide adenine dinucleotide phosphate  (cytosol)
   Genes: WP_027669444.1 or WP_027669539.1 or WP_027670942.1 or WP_037053713.1

58. 3-hydroxyacyl-[acyl-carrier-protein] dehydratase (n-C12:0), EC 4.2.1.59
   (R)-3-Hydroxydodecanoyl-[acyl-carrier protein] → H2O + Trans-Dodec-2-enoyl-[acyl-carrier protein]  (cytosol)
   Genes: WP_027669842.1 or WP_027672924.1 or WP_084153413.1

59. Enoyl-[acyl-carrier-protein] reductase (NADH) (n-C12:0), EC 2.3.1.-
   H+ + Nicotinamide adenine dinucleotide - reduced + Trans-Dodec-2-enoyl-[acyl-carrier protein] → Dodecanoyl-ACP (n-C12:0ACP) + Nicotinamide adenine dinucleotide  (cytosol)

60. Fatty-acyl-ACP hydrolase, EC 3.1.2.21
   Dodecanoyl-ACP (n-C12:0ACP) + H2O → Acyl carrier protein + Dodecanoate (n-C12:0) + H+  (cytosol)
   Genes: WP_027671620.1

61. Acyl-[acyl-carrier-protein] synthetase  (n-C8:0), EC 6.2.1.
   Acyl carrier protein + ATP + Octanoate (n-C8:0) → AMP + Octanoyl-ACP (n-C8:0ACP) + Diphosphate  (cytosol)
   Genes: WP_027669721.1 or WP_051219809.1

62. Fatty-acyl-ACP hydrolase, EC 3.1.2.21
   H2O + Octanoyl-ACP (n-C8:0ACP) → Acyl carrier protein + H+ + Octanoate (n-C8:0)  (cytosol)
   Genes: WP_027671620.1

63. Fatty-acyl-ACP hydrolase, EC 3.1.2.21
   Decanoyl-ACP (n-C10:0ACP) + H2O → Acyl carrier protein + Decanoate (n-C10:0) + H+  (cytosol)
   Genes: WP_027671620.1

64. D-alanine-D-alanine ligase (reversible), EC 6.3.2.4
   2 D-Alanine + ATP ⇌ ADP + D-Alanyl-D-alanine + H+ + Phosphate  (cytosol)
   Genes: WP_027670879.1

65. UDP-N-acetylmuramoyl-L-alanyl-D-glutamyl-meso-2,6-diaminopimeloyl-D-alanyl-D-alanine synthetase, EC 6.3.2.10
   D-Alanyl-D-alanine + ATP + UDP-N-acetylmuramoyl-L-alanyl-D-gamma-glutamyl-meso-2,6-diaminopimelate → ADP + H+ + Phosphate + UDP-N-acetylmuramoyl-L-alanyl-D-glutamyl-meso-2,6-diaminopimeloyl-D-alanyl-D-alanine  (cytosol)
   Genes: WP_027670885.1 or WP_027671551.1

66. Phospho-N-acetylmuramoyl-pentapeptide-transferase (meso-2,6-diaminopimelate), EC 2.7.8.13
   Undecaprenyl phosphate + UDP-N-acetylmuramoyl-L-alanyl-D-glutamyl-meso-2,6-diaminopimeloyl-D-alanyl-D-alanine → Undecaprenyl-diphospho-N-acetylmuramoyl-L-alanyl-D-glutamyl-meso-2,6-diaminopimeloyl-D-alanyl-D-alanine + UMP  (cytosol)
   Genes: WP_027670884.1

67. UDP-N-acetylglucosamine-N-acetylmuramyl-(pentapeptide)pyrophosphoryl-undecaprenol N-acetylglucosamine transferase, EC 2.4.1.227
   UDP-N-acetyl-D-glucosamine + Undecaprenyl-diphospho-N-acetylmuramoyl-L-alanyl-D-glutamyl-meso-2,6-diaminopimeloyl-D-alanyl-D-alanine → H+ + Undecaprenyl-diphospho-N-acetylmuramoyl-(N-acetylglucosamine)-L-ala-D-glu-meso-2,6-diaminopimeloyl-D-ala-D-ala + UDP  (cytosol)
   Genes: WP_027670881.1

68. Ethanolamine ammonia-lyase, EC 4.3.1.7
   Ethanolamine → Acetaldehyde + Ammonium  (cytosol)

69. Fatty-acid-CoA ligase (decanoate transport via vectoral Co-A coupling)
   ATP [cytosol] + Coenzyme A [cytosol] + Decanoate (n-C10:0) [periplasm] + H+ [periplasm] → AMP [cytosol] + Decanoyl-CoA (n-C10:0CoA) [cytosol] + H+ [cytosol] + Diphosphate [cytosol]
   Genes: WP_027669579.1

70. Fatty-acid-CoA thioesterase (decanoate), EC 3.1.2.2
   Decanoyl-CoA (n-C10:0CoA) + H2O → Coenzyme A + Decanoate (n-C10:0) + H+  (cytosol)
   Genes: WP_027671193.1

71. Fatty-acid-CoA ligase (dodecanoate transport via vectoral Co-A coupling)
   ATP [cytosol] + Coenzyme A [cytosol] + Dodecanoate (n-C12:0) [periplasm] + H+ [periplasm] → AMP [cytosol] + Dodecanoyl-CoA (n-C12:0CoA) [cytosol] + H+ [cytosol] + Diphosphate [cytosol]
   Genes: WP_027669579.1

72. Fatty-acid-CoA thioesterase (dodecanoate), EC 3.1.2.2
   Dodecanoyl-CoA (n-C12:0CoA) + H2O → Coenzyme A + Dodecanoate (n-C12:0) + H+  (cytosol)
   Genes: WP_027671193.1

73. Fatty-acid-CoA ligase (tetradecanoate transport via vectoral Co-A coupling)
   ATP [cytosol] + Coenzyme A [cytosol] + H+ [periplasm] + Tetradecanoate (n-C14:0) [periplasm] → AMP [cytosol] + H+ [cytosol] + Diphosphate [cytosol] + Tetradecanoyl-CoA (n-C14:0CoA) [cytosol]
   Genes: WP_027669579.1

74. Fatty-acid-CoA thioesterase (tetradecanoate), EC 3.1.2.2
   H2O + Tetradecanoyl-CoA (n-C14:0CoA) → Coenzyme A + H+ + Tetradecanoate (n-C14:0)  (cytosol)
   Genes: WP_027670574.1 or WP_027671193.1

75. Fatty-acid-CoA ligase (tetradecenoate transport via vectoral Co-A coupling)
   ATP [cytosol] + Coenzyme A [cytosol] + H+ [periplasm] + Tetradecenoate (n-C14:1) [periplasm] → AMP [cytosol] + H+ [cytosol] + Diphosphate [cytosol] + Tetradecenoyl-CoA (n-C14:1CoA) [cytosol]
   Genes: WP_027669579.1

76. Fatty-acid-CoA thioesterase (tetradecenoate)
   H2O + Tetradecenoyl-CoA (n-C14:1CoA) → Coenzyme A + H+ + Tetradecenoate (n-C14:1)  (cytosol)
   Genes: WP_027671193.1

77. Fatty-acid-CoA ligase (hexadecanoate transport via vectoral Co-A coupling)
   ATP [cytosol] + Coenzyme A [cytosol] + H+ [periplasm] + Hexadecanoate (n-C16:0) [periplasm] → AMP [cytosol] + H+ [cytosol] + Palmitoyl-CoA (n-C16:0CoA) [cytosol] + Diphosphate [cytosol]
   Genes: WP_027669579.1

78. Fatty-acid-CoA thioesterase (hexadecanoate), EC 3.1.2.22
   H2O + Palmitoyl-CoA (n-C16:0CoA) → Coenzyme A + H+ + Hexadecanoate (n-C16:0)  (cytosol)
   Genes: WP_027670574.1 or WP_027671193.1

79. Fatty-acid-CoA ligase (hexadecenoate transport via vectoral Co-A coupling)
   ATP [cytosol] + Coenzyme A [cytosol] + H+ [periplasm] + Hexadecenoate (n-C16:1) [periplasm] → AMP [cytosol] + H+ [cytosol] + Hexadecenoyl-CoA (n-C16:1CoA) [cytosol] + Diphosphate [cytosol]
   Genes: WP_027669579.1

80. Fatty-acid-CoA thioesterase (hexadecenoate)
   H2O + Hexadecenoyl-CoA (n-C16:1CoA) → Coenzyme A + H+ + Hexadecenoate (n-C16:1)  (cytosol)
   Genes: WP_027670574.1 or WP_027671193.1

81. Fatty-acid-CoA ligase (octadecanoate transport via vectoral Co-A coupling)
   ATP [cytosol] + Coenzyme A [cytosol] + H+ [periplasm] + Octadecanoate (n-C18:0) [periplasm] → AMP [cytosol] + H+ [cytosol] + Diphosphate [cytosol] + Stearoyl-CoA (n-C18:0CoA) [cytosol]
   Genes: WP_027669579.1

82. Fatty-acid-CoA thioesterase (octadecanoate), EC 3.1.2.2
   H2O + Stearoyl-CoA (n-C18:0CoA) → Coenzyme A + H+ + Octadecanoate (n-C18:0)  (cytosol)
   Genes: WP_027671193.1

83. Fatty-acid-CoA ligase (octadecenoate transport via vectoral Co-A coupling)
   ATP [cytosol] + Coenzyme A [cytosol] + H+ [periplasm] + Octadecenoate (n-C18:1) [periplasm] → AMP [cytosol] + H+ [cytosol] + Octadecenoyl-CoA (n-C18:1CoA) [cytosol] + Diphosphate [cytosol]
   Genes: WP_027669579.1

84. Fatty-acid-CoA thioesterase (octadecenoate)
   H2O + Octadecenoyl-CoA (n-C18:1CoA) → Coenzyme A + H+ + Octadecenoate (n-C18:1)  (cytosol)
   Genes: WP_027671193.1

85. Fatty-acid-CoA ligase (hexanoate transport via vectoral Co-A coupling)
   ATP [cytosol] + Coenzyme A [cytosol] + H+ [periplasm] + Hexanoate (n-C6:0) [periplasm] → AMP [cytosol] + H+ [cytosol] + Hexanoyl-CoA (n-C6:0CoA) [cytosol] + Diphosphate [cytosol]
   Genes: WP_027669579.1

86. Fatty-acid-CoA thioesterase (hexanoate)
   H2O + Hexanoyl-CoA (n-C6:0CoA) → Coenzyme A + H+ + Hexanoate (n-C6:0)  (cytosol)
   Genes: WP_027671193.1

87. Fatty-acid-CoA ligase (octanoate transport via vectoral Co-A coupling)
   ATP [cytosol] + Coenzyme A [cytosol] + H+ [periplasm] + Octanoate (n-C8:0) [periplasm] → AMP [cytosol] + H+ [cytosol] + Octanoyl-CoA (n-C8:0CoA) [cytosol] + Diphosphate [cytosol]
   Genes: WP_027669579.1

88. Fatty-acid-CoA thioesterase (octanoate)
   H2O + Octanoyl-CoA (n-C8:0CoA) → Coenzyme A + H+ + Octanoate (n-C8:0)  (cytosol)
   Genes: WP_027671193.1

89. Glucosamine-1-phosphate N-acetyltransferase, EC 2.3.1.157
   Acetyl-CoA + D-Glucosamine 1-phosphate → N-Acetyl-D-glucosamine 1-phosphate + Coenzyme A + H+  (cytosol)
   Genes: WP_027670540.1

90. UDP-N-acetylglucosamine diphosphorylase, EC 2.7.7.23
   N-Acetyl-D-glucosamine 1-phosphate + H+ + UTP → Diphosphate + UDP-N-acetyl-D-glucosamine  (cytosol)
   Genes: WP_027670540.1

91. UDP-N-acetylglucosamine 1-carboxyvinyltransferase, EC 2.5.1.7
   Phosphoenolpyruvate + UDP-N-acetyl-D-glucosamine → Phosphate + UDP-N-acetyl-3-O-(1-carboxyvinyl)-D-glucosamine  (cytosol)
   Genes: WP_027669941.1

92. UDP-N-acetylenolpyruvoylglucosamine reductase, EC 1.3.1.98
   H+ + Nicotinamide adenine dinucleotide phosphate - reduced + UDP-N-acetyl-3-O-(1-carboxyvinyl)-D-glucosamine → Nicotinamide adenine dinucleotide phosphate + UDP-N-acetylmuramate  (cytosol)
   Genes: WP_027672138.1

93. UDP-N-acetylmuramoyl-L-alanine synthetase, EC 6.3.2.8
   L-Alanine + ATP + UDP-N-acetylmuramate → ADP + H+ + Phosphate + UDP-N-acetylmuramoyl-L-alanine  (cytosol)
   Genes: WP_027670880.1

94. UDP-N-acetylmuramoyl-L-alanyl-D-glutamate synthetase, EC 6.3.2.9
   ATP + D-Glutamate + UDP-N-acetylmuramoyl-L-alanine → ADP + H+ + Phosphate + UDP-N-acetylmuramoyl-L-alanyl-D-glutamate  (cytosol)
   Genes: WP_027670883.1

95. UDP-N-acetylmuramoyl-L-alanyl-D-glutamyl-meso-2,6-diaminopimelate synthetase, EC 6.3.2.13
   Meso-2,6-Diaminoheptanedioate + ATP + UDP-N-acetylmuramoyl-L-alanyl-D-glutamate → ADP + H+ + Phosphate + UDP-N-acetylmuramoyl-L-alanyl-D-gamma-glutamyl-meso-2,6-diaminopimelate  (cytosol)
   Genes: WP_027670886.1

96. Alpha-D-glucose cytidylyltransferase, EC 2.7.7.33
   CTP + D-Glucose 1-phosphate + H+ ⇌ Diphosphate + CDP-glucose  (cytosol)

97. CDP glucose 4 6 dehydratase, EC 4.2.1.45
   CDP-glucose → H2O + CDP-4-dehydro-6-deoxy-D-glucose  (cytosol)

98. CDP 4 dehydro 6 deoxyglucose reductase
   H+ + Nicotinamide adenine dinucleotide - reduced + CDP-4-dehydro-6-deoxy-D-glucose → H2O + Nicotinamide adenine dinucleotide + CDP-4-dehydro-3-6-dideoxy-D-glucose  (cytosol)

99. CDP abequose synthase
   H+ + Nicotinamide adenine dinucleotide - reduced + CDP-4-dehydro-3-6-dideoxy-D-glucose → Nicotinamide adenine dinucleotide + CDP-abequose  (cytosol)

100. Abequosyl transferase
   CDP-abequose + Undecaprenyl diphosphate galactose-rhamnose-mannose → CDP + H+ + Undecaprenyl diphosphate galactose-rhamnose-mannose-abequose  (cytosol)

101. O-antigen Acetyl-Transferase
   Acetyl-CoA + Undecaprenyl diphosphate galactose-rhamnose-mannose-abequose → Coenzyme A + Undecaprenyl diphosphate galactose-rhamnose-mannose-abequose-acetyl  (cytosol)

102. Glucose-1-phosphate thymidylyltransferase, EC 2.7.7.24
   DTTP + D-Glucose 1-phosphate + H+ → DTDPglucose + Diphosphate  (cytosol)
   Genes: WP_027672769.1

103. DTDPglucose 4,6-dehydratase, EC 4.2.1.46
   DTDPglucose → DTDP-4-dehydro-6-deoxy-D-glucose + H2O  (cytosol)
   Genes: WP_027672688.1 or WP_027672768.1

104. DTDP-4-dehydrorhamnose 3,5-epimerase, EC 5.1.3.13
   DTDP-4-dehydro-6-deoxy-D-glucose → DTDP-4-dehydro-6-deoxy-L-mannose  (cytosol)
   Genes: WP_027672770.1

105. DTDP-4-dehydrorhamnose reductase, EC 1.1.1.133
   DTDP-4-dehydro-6-deoxy-L-mannose + H+ + Nicotinamide adenine dinucleotide phosphate - reduced → DTDP-L-rhamnose + Nicotinamide adenine dinucleotide phosphate  (cytosol)
   Genes: WP_037055654.1

106. Rhamnosyl transferase
   DTDP-L-rhamnose + Undecaprenyl diphosphate galactose → DTDP + H+ + Undecaprenyl diphosphate galactose-rhamnose  (cytosol)

107. Mannosyl transferase
   GDP-D-mannose + Undecaprenyl diphosphate galactose-rhamnose → GDP + H+ + Undecaprenyl diphosphate galactose-rhamnose-mannose  (cytosol)

108. UTP-glucose-1-phosphate uridylyltransferase (irreversible), EC 2.7.7.9
   D-Glucose 1-phosphate + H+ + UTP → Diphosphate + UDPglucose  (cytosol)
   Genes: WP_027672800.1

109. UDPglucose 6-dehydrogenase, EC 1.1.1.22
   H2O + 2 Nicotinamide adenine dinucleotide + UDPglucose → 3 H+ + 2 Nicotinamide adenine dinucleotide - reduced + UDP-D-glucuronate  (cytosol)
   Genes: WP_027672782.1 or WP_027672799.1

110. Glutamine-fructose-6-phosphate transaminase, EC 2.6.1.16
   D-Fructose 6-phosphate + L-Glutamine → D-Glucosamine 6-phosphate + L-Glutamate  (cytosol)
   Genes: WP_027670536.1 or WP_027671458.1

111. Phosphoglucosamine mutase, EC 5.4.2.10
   D-Glucosamine 1-phosphate ⇌ D-Glucosamine 6-phosphate  (cytosol)
   Genes: WP_027669731.1 or WP_027670137.1 or WP_037055710.1

112. Glutamate racemase, EC 5.1.1.3
   D-Glutamate ⇌ L-Glutamate  (cytosol)
   Genes: WP_027670906.1

113. Mannose-1-phosphate guanylyltransferase (GDP), EC 2.7.7.22
   GDP + H+ + D-Mannose 1-phosphate → GDP-D-mannose + Phosphate  (cytosol)
   Genes: WP_027670110.1 or WP_027672780.1

114. GDP-mannose mannosyl hydrolase
   GDP-D-mannose + H2O → GDP + H+ + D-Mannose  (cytosol)
   Genes: WP_027672779.1

115. Myo-inositol 1-phosphatase, EC 3.1.3.25
   H2O + 1D-myo-Inositol 1-phosphate → Myo-Inositol + Phosphate  (cytosol)
   Genes: WP_027671104.1

116. Phospholipase A (phosphatidylglycerol)
   H2O + 0.02 Phosphatidylglycerol (Ecoli) → H+ + 0.36 Hexadecanoate (n-C16:0) + 0.07 Hexadecenoate (n-C16:1) + 0.5 Octadecenoate (n-C18:1) + 0.02 Tetradecanoate (n-C14:0) + 0.05 Tetradecenoate (n-C14:1) + 0.02 Acyl-glycerophosphoglycerol (E.coli)  (cytosol)

117. Lysophospholipase L (acyl-glycerophosphoglycerol)
   H2O + 0.02 Acyl-glycerophosphoglycerol (E.coli) → Glycerophosphoglycerol + H+ + 0.36 Hexadecanoate (n-C16:0) + 0.07 Hexadecenoate (n-C16:1) + 0.5 Octadecenoate (n-C18:1) + 0.02 Tetradecanoate (n-C14:0) + 0.05 Tetradecenoate (n-C14:1)  (cytosol)
   Genes: WP_051219740.1

118. Undecaprenyl-diphosphatase
   H2O + Undecaprenyl diphosphate → H+ + Phosphate + Undecaprenyl phosphate  (cytosol)
   Genes: WP_027671373.1

119. Undecaprenol-phosphate galactosephosphotransferase
   2 H+ + Undecaprenyl phosphate + UDPgalactose → UMP + Undecaprenyl diphosphate galactose  (cytosol)

Subsystem: Cell Envelope Biosynthesis